Inositol phosphate metabolism in Citrobacter freundii FDAARGOS 61
Subsystem of AGORA2 Citrobacter freundii FDAARGOS 61, a genome-scale metabolic model of Citrobacter freundii FDAARGOS 61, version 2.01. It holds 10 reactions and 5 genes.

reaction | equation | compartment | EC | gene rule | PMID
Myo-Inositol 1-Phosphatase | H2O + 1D-myo-inositol 1-phosphate(2-) => myo-inositol + phosphate | cytosol | 3.1.3.25 | Citrobacter_freundii_FDAARGOS_61__.RAST.CDS.2422 | -
inositol 2 dehydrogenase | myo-inositol + NAD+ => 2-Inosose + H+ + NADH | cytosol | 1.1.1.18 | - | -
2-Inosose dehydratase | 2-Inosose => D-2,3-Diketo 4-deoxy-epi-inositol + H2O | cytosol | 4.2.1.44 | Citrobacter_freundii_FDAARGOS_61__.RAST.CDS.2329 | -
D-2,3-Diketo 4-deoxy-epi-inositol dehydratase | D-2,3-Diketo 4-deoxy-epi-inositol + H2O => 2-deoxy-5-keto-D-gluconic acid + H+ | cytosol | 3.7.1 | Citrobacter_freundii_FDAARGOS_61__.RAST.CDS.2322 | -
5-deoxy-glucuronate isomerase (EC 5.3.1.-) | 5-Deoxy glucuronic acid <=> 2-deoxy-5-keto-D-gluconic acid | cytosol | 5.3.1.30 | Citrobacter_freundii_FDAARGOS_61__.RAST.CDS.2330 | -
2-Deoxy-5-Keto-D-gluconate kinase | ATP + 2-deoxy-5-keto-D-gluconic acid => ADP + 6-phosphonato-5-dehydro-2-deoxy-D-gluconate(3-) + H+ | cytosol | 2.7.1.92 | Citrobacter_freundii_FDAARGOS_61__.RAST.CDS.2328 and Citrobacter_freundii_FDAARGOS_61__.RAST.CDS.2330 | -
2-Deoxy-5-keto-D-gluconate 6-phosphate aldolase | 6-phosphonato-5-dehydro-2-deoxy-D-gluconate(3-) => Dihydroxyacetone phosphate + 3-oxopropanoate | cytosol | 4.1.2.29 | - | -
D-2,3-Dikety 4-deoxy-epi-inisitol dehydratase | D-2,3-Diketo 4-deoxy-epi-inositol + H2O => 5-Deoxy glucuronic acid + H+ | cytosol | 3.7.1.22 | Citrobacter_freundii_FDAARGOS_61__.RAST.CDS.2322 | -
Myo-Inositol 3-Phosphatase | H2O + 1D-myo-inositol 3-phosphate(2-) => myo-inositol + phosphate | cytosol | 3.1.3.25 | Citrobacter_freundii_FDAARGOS_61__.RAST.CDS.2422 | -
Myo-Inositol 4-Phosphatase | H2O + 1D-myo-inositol 4-phosphate(2-) => myo-inositol + phosphate | cytosol | 3.1.3.25 | Citrobacter_freundii_FDAARGOS_61__.RAST.CDS.2422 | -

Genes: Citrobacter_freundii_FDAARGOS_61__.RAST.CDS.2329, Citrobacter_freundii_FDAARGOS_61__.RAST.CDS.2330, Citrobacter_freundii_FDAARGOS_61__.RAST.CDS.2328, Citrobacter_freundii_FDAARGOS_61__.RAST.CDS.2322, Citrobacter_freundii_FDAARGOS_61__.RAST.CDS.2422